DTDP-L-rhamnose biosynthesis in Xaviernesmea oryzae

Class: Carbohydrate biosynthesis. Proteins placed by automatic annotation (unreviewed entries).

Member: dTDP-4-dehydrorhamnose 3,5-epimerase (EC 5.1.3.13). Genes: BJF93_14620 (A0A1Q9AXP6)
  dTDP-4-dehydro-6-deoxy-alpha-D-glucose = dTDP-4-dehydro-beta-L-rhamnose [RHEA:16969]
Member: dTDP-4-dehydrorhamnose reductase (EC 1.1.1.133). Genes: BJF93_14630 (A0A1Q9AXN6)
  dTDP-beta-L-rhamnose + NADP(+) = dTDP-4-dehydro-beta-L-rhamnose + NADPH + H(+) [RHEA:21796]
